Naphthalene degradation - Pantoea ananatis PA13
KEGG pathway paq00626
Organism: Pantoea ananatis PA13 (Prokaryotes > Bacteria > Enterobacteria > Pantoea)
Derived from the reference map by orthology, which does not show that the pathway is active here.
Class: Metabolism > Xenobiotics biodegradation and metabolism

Reactions
* 1-Hydroxymethylnaphthalene => 1-Naphthaldehyde. 1-Hydroxymethylnaphthalene + NAD+ <=> 1-Naphthaldehyde + NADH + H+ (R06917, EC 1.1.1.1). Catalysed by alcohol dehydrogenase: PAGR_g1027; S-(hydroxymethyl)glutathione dehydrogenase / alcohol dehydrogenase: PAGR_g1482; acetaldehyde dehydrogenase / alcohol dehydrogenase: PAGR_g2004; alcohol dehydrogenase, propanol-preferring: PAGR_g3221.
* (2-Naphthyl)methanol => 2-Naphthaldehyde. (2-Naphthyl)methanol + NAD+ <=> 2-Naphthaldehyde + NADH + H+ (R06927, EC 1.1.1.1). Catalysed by alcohol dehydrogenase: PAGR_g1027; S-(hydroxymethyl)glutathione dehydrogenase / alcohol dehydrogenase: PAGR_g1482; acetaldehyde dehydrogenase / alcohol dehydrogenase: PAGR_g2004; alcohol dehydrogenase, propanol-preferring: PAGR_g3221.
